Pathway: Nonribosomal peptide structures - Citrobacter farmeri
KEGG pathway cfar01054
Organism: Citrobacter farmeri (Prokaryotes > Bacteria > Enterobacteria > Citrobacter)
Genes are placed on KEGG's reference pathway by orthology. The organism may not use every step.
Class: Metabolism > Metabolism of terpenoids and polyketides

Genes:
* CI104_20750: aspartate racemase [K01779; EC 5.1.1.13]
* CI104_20840: aspartate/glutamate racemase family protein [K01779; EC 5.1.1.13]

Compounds on the reference map, across all species:
L-Serine; Viomycin; Bleomycin B2; Microcystin LR; Gramicidin S; Pristinamycin IA; Mycosubtilin; Tyrocidine; Fengycin; Surfactin; Lichenysin D; Iturin A; Bacillomycin D; Syringomycin; Bacitracin A; Aminomalonyl-[acp]; Colibactin
